# Glycine, serine and threonine metabolism - Campylobacter upsaliensis
KEGG pathway cux00260
Organism: Campylobacter upsaliensis (Prokaryotes > Bacteria > Campylobacterota > Campylobacter)
Derived from the reference map by orthology, which does not show that the pathway is active here.
Class: Metabolism > Amino acid metabolism

Serine is derived from 3-phospho-D-glycerate, an intermediate of glycolysis, and glycine is derived from serine. Threonine is an essential amino acid, which animals cannot synthesize. In bacteria and plants, threonine is derived from aspartate.

Threonine biosynthesis, aspartate => homoserine => threonine (module M00018, complete in this genome)
1. L-Aspartate => 4-Phospho-L-aspartate. ATP + L-Aspartate <=> ADP + 4-Phospho-L-aspartate (R00480, EC 2.7.2.4). Catalysed by aspartate kinase: lysC (CUP3940_0580).
2. 4-Phospho-L-aspartate => L-Aspartate 4-semialdehyde. L-Aspartate 4-semialdehyde + Orthophosphate + NADP+ <=> 4-Phospho-L-aspartate + NADPH + H+ (R02291, EC 1.2.1.11). Catalysed by aspartate-semialdehyde dehydrogenase: asd (CUP3940_0476).
3. L-Aspartate 4-semialdehyde <=> L-Homoserine. L-Homoserine + NAD+ <=> L-Aspartate 4-semialdehyde + NADH + H+ (R01773, EC 1.1.1.3). Catalysed by homoserine dehydrogenase: hom (CUP3940_0359). Alternatively: L-Homoserine + NADP+ <=> L-Aspartate 4-semialdehyde + NADPH + H+ (R01775, EC 1.1.1.3). Catalysed by homoserine dehydrogenase: hom.
4. L-Homoserine => O-Phospho-L-homoserine. ATP + L-Homoserine <=> ADP + O-Phospho-L-homoserine (R01771, EC 2.7.1.39). Catalysed by homoserine kinase: thrB (CUP3940_1399).
5. O-Phospho-L-homoserine => L-Threonine. O-Phospho-L-homoserine + H2O <=> L-Threonine + Orthophosphate (R01466, EC 4.2.3.1). Catalysed by threonine synthase: thrC (CUP3940_0496).

Serine biosynthesis, glycerate-3P => serine (module M00020, complete in this genome)
1. 3-Phospho-D-glycerate <=> 3-Phosphonooxypyruvate. 3-Phospho-D-glycerate + NAD+ <=> 3-Phosphonooxypyruvate + NADH + H+ (R01513, EC 1.1.1.95). Catalysed by D-3-phosphoglycerate dehydrogenase / 2-oxoglutarate reductase: serA (CUP3940_0983).
2. 3-Phosphonooxypyruvate <=> O-Phospho-L-serine. O-Phospho-L-serine + 2-Oxoglutarate <=> 3-Phosphonooxypyruvate + L-Glutamate (R04173, EC 2.6.1.52). Catalysed by phosphoserine aminotransferase: serC (CUP3940_1090).
3. O-Phospho-L-serine => L-Serine. O-Phospho-L-serine + H2O <=> L-Serine + Orthophosphate (R00582, EC 3.1.3.3). Catalysed by phosphoserine phosphatase: serB (CUP3940_0533).

Further reactions
  Glycine <=> L-Serine. 5,10-Methylenetetrahydrofolate + Glycine + H2O <=> Tetrahydrofolate + L-Serine (R00945, EC 2.1.2.1). Catalysed by glycine hydroxymethyltransferase: glyA (CUP3940_1046).
  L-Allothreonine => L-2-Amino-3-oxobutanoic acid. L-Allothreonine + NADP+ <=> L-2-Amino-3-oxobutanoic acid + NADPH + H+ (R10851, EC 1.1.1.381). Catalysed by 3-hydroxy acid dehydrogenase / malonic semialdehyde reductase: CUP3940_0775.
  L-Serine => Phosphatidylserine. CDP-diacylglycerol + L-Serine <=> CMP + Phosphatidylserine (R01800, EC 2.7.8.8). Catalysed by CDP-diacylglycerol---serine O-phosphatidyltransferase: pssA (CUP3940_1106).
  L-Serine => L-Tryptophan. L-Serine + Indoleglycerol phosphate <=> L-Tryptophan + D-Glyceraldehyde 3-phosphate + H2O (R02722, EC 4.2.1.20). Catalysed by tryptophan synthase alpha chain: trpA (CUP3940_0908); tryptophan synthase beta chain: trpB (CUP3940_0907).
  2-Phospho-D-glycerate <=> 3-Phospho-D-glycerate (R01518, EC 5.4.2.12). Catalysed by 2,3-bisphosphoglycerate-independent phosphoglycerate mutase: pgm (CUP3940_1021).

Modules complete in this genome
  Serine biosynthesis, glycerate-3P => serine (M00020)
  Threonine biosynthesis, aspartate => homoserine => threonine (M00018)
